One subsystem of AGORA2 Bacteroides sartorii JCM 17136, a genome-scale metabolic model of Bacteroides sartorii JCM 17136, version 2.01: 10 reactions and 9 genes.

- D-Erythrose 4-phosphate + Water + Nicotinamide adenine dinucleotide <=> 4-Phospho-D-erythronate + 2 proton + Nicotinamide adenine dinucleotide - reduced in the cytosol. Erythrose 4-phosphate dehydrogenase (EC 1.2.1.72), encoded by Bacteroides_sartorii_JCM_17136__.RAST.CDS.1328 or Bacteroides_sartorii_JCM_17136__.RAST.CDS.1327.
- 4-Phospho-D-erythronate + Nicotinamide adenine dinucleotide <=> proton + Nicotinamide adenine dinucleotide - reduced + 2-Oxo-3-hydroxy-4-phosphobutanoate in the cytosol. Erythronate 4-phosphate (4per) dehydrogenase (EC 1.1.1.290), encoded by Bacteroides_sartorii_JCM_17136__.RAST.CDS.3070 or Bacteroides_sartorii_JCM_17136__.RAST.CDS.3069.
- L-glutamate + 2-Oxo-3-hydroxy-4-phosphobutanoate <=> 2-Oxoglutarate + O-Phospho-4-hydroxy-L-threonine in the cytosol. O-Phospho-4-hydroxy-L-threonine:2-oxoglutarate aminotransferase (EC 2.6.1.52), encoded by Bacteroides_sartorii_JCM_17136__.RAST.CDS.2098.
- Water + O-Phospho-4-hydroxy-L-threonine => 4-Hydroxy-L-threonine + hydrogenphosphate in the cytosol. 4-Hydroxy-L-threonine synthase (EC 4.2.3.1), encoded by Bacteroides_sartorii_JCM_17136__.RAST.CDS.703.
- Nicotinamide adenine dinucleotide + O-Phospho-4-hydroxy-L-threonine <=> 2-Amino-3-oxo-4-phosphonooxybutyrate + proton + Nicotinamide adenine dinucleotide - reduced in the cytosol. NAD-dependent threonine 4-phosphate dehydrogenase (EC 1.1.1.262), encoded by Bacteroides_sartorii_JCM_17136__.RAST.CDS.1563.
- 3-Amino-2-oxopropyl phosphate + 1-deoxy-D-xylulose 5-phosphate => 2 Water + proton + Pyridoxine 5-phosphate + hydrogenphosphate in the cytosol. pyridoxine 5-phosphate synthase (EC 2.6.99.2), encoded by Bacteroides_sartorii_JCM_17136__.RAST.CDS.1185.
- Glyceraldehyde 3-phosphate + L-glutamine + D-ribulose 5-phosphate(2-) => L-glutamate + 3 Water + proton + hydrogenphosphate + Pyridoxal 5-phosphate in the cytosol. Pyridoxine biosynthesis glutamine amidotransferase (EC 2.4.2.-), no gene assigned.
- ATP + Pyridoxamine => ADP + proton + Pyridoxamine 5-phosphate in the cytosol. Pyridoxamine Kinase (EC 2.7.1.35), encoded by Bacteroides_sartorii_JCM_17136__.RAST.CDS.2315.
- ATP + Pyridoxal => ADP + proton + Pyridoxal 5-phosphate in the cytosol. Pyridoxal Kinase (EC 2.7.1.35), encoded by Bacteroides_sartorii_JCM_17136__.RAST.CDS.2315.
- ATP + Pyridoxine => ADP + proton + Pyridoxine 5-phosphate in the cytosol. Pyridoxine Kinase (EC 2.7.1.35), encoded by Bacteroides_sartorii_JCM_17136__.RAST.CDS.2315.

Subsystem: Vitamin B6 metabolism